One subsystem of KBase model GCF_000524555.1, a genome-scale metabolic model of Mesomycoplasma bovoculi M165/69: 3 reactions.
The model file names no subsystems; reactions are grouped by the subsystem or pathway that their identifiers have in BiGG, VMH, KEGG or MetaCyc, so a group may be only a fragment of its pathway.

1. L-Kynurenine hydrolase, EC 3.7.1.3
   L-Alanine + H+ + Anthranilate -> H2O + L-Kynurenine  (cytosol)

2. N-Formyl-L-kynurenine amidohydrolase, EC 3.5.1.9
   Formate + H+ + L-Kynurenine -> H2O + N-Formylkynurenine  (cytosol)

3. L-tryptophan:oxygen 2,3-oxidoreductase (decyclizing), EC 1.13.11.11, 1.13.11.52
   N-Formylkynurenine -> O2 + L-Tryptophan  (cytosol)

Subsystem: Tryptophan metabolism